Tetrahydrobiopterin biosynthesis in Falcunculus frontatus

Class: Cofactor biosynthesis. Proteins placed by automatic annotation (unreviewed entries).

Other members. Genes: Pts (FALFRO_R08452, A0A7K6LHV4)
